Organism: Lolium perenne
Source: MapMan bin assignment (PLAZA 5.0)

Remodeling factor (3):
V3.Lp_chr2_0G18398, V3.Lp_chr4_0G6530, V3.Lp_chr7_0.1G660

Methyltransferase (4):
V3.Lp_chr2_0G10904, V3.Lp_chr4_0G3636, V3.Lp_chr7_0.1G12042, V3.Lp_chr7_0.1G3818

Regulatory cofactor (2):
V3.Lp_chr3_0G25426, V3.Lp_chr7_0.1G12244

Chromomethylase (9):
V3.Lp_chr3_0G4142, V3.Lp_chr3_0G4152, V3.Lp_chr4_0G19338, V3.Lp_chr4_0G23902, V3.Lp_chr7_0.1G11150, V3.Lp_chr7_0.1G11806, V3.Lp_chr7_0.1G12362, V3.Lp_chr7_0.1G12380, V3.Lp_chr7_0.1G2976

ASI1-AIPP1-EDM2 silencing regulator complex (4):
V3.Lp_chr2_0G5082, V3.Lp_chr5_0G10736, V3.Lp_chr5_0G6728, V3.Lp_chr7_0.1G3568

BRAT1-BRP1 anti-silencing regulator complex (2):
V3.Lp_chr3_0G14502, V3.Lp_chr5_0G16534

MapMan bin: Chromatin organisation > DNA methylation > RNA-independent DNA methylation
Identifier: 12.5.2
Parent bin: Chromatin organisation > DNA methylation
Child terms with annotated genes: Chromatin organisation > DNA methylation > RNA-independent DNA methylation > chromatin remodeling factor (DDM1) (3); Chromatin organisation > DNA methylation > RNA-independent DNA methylation > DNA methyltransferase (MET) (4); Chromatin organisation > DNA methylation > RNA-independent DNA methylation > regulatory cofactor (ORTH/VIM) (2); Chromatin organisation > DNA methylation > RNA-independent DNA methylation > DNA chromomethylase (CMT) (9); Chromatin organisation > DNA methylation > RNA-independent DNA methylation > ASI1-AIPP1-EDM2 chromatin silencing regulator complex (4); Chromatin organisation > DNA methylation > RNA-independent DNA methylation > BRAT1-BRP1 anti-silencing regulator complex (2)
